Organism: cyanobacterium endosymbiont of Epithemia turgida, genome GCF_000829235.1 (Cyanobacteriota); 4 of 10 orthologous groups of one pathway present.

- ThrA, Homoserine dehydrogenase (COG0460; EC 1.1.1.3): ETSB_RS04480 (WP_145972280.1, 432 aa)
  (1) L-homoserine + NAD(+) = L-aspartate 4-semialdehyde + NADH + H(+). (2) L-homoserine + NADP(+) = L-aspartate 4-semialdehyde + NADPH + H(+)
- MetH1, Methionine synthase I (cobalamin-dependent), methyltransferase domain (COG0646; EC 2.1.1.13): ETSB_RS01790 (WP_044105935.1, 1192 aa)
  (6S)-5-methyl-5,6,7,8-tetrahydrofolate + L-homocysteine = (6S)-5,6,7,8-tetrahydrofolate + L-methionine
- MetH2, Methionine synthase I, cobalamin-binding domain (COG1410; EC 2.1.1.13): ETSB_RS01790 (WP_044105935.1, 1192 aa)
  (6S)-5-methyl-5,6,7,8-tetrahydrofolate + L-homocysteine = (6S)-5,6,7,8-tetrahydrofolate + L-methionine
- MetK, S-adenosylmethionine synthetase (COG0192; EC 2.5.1.6): ETSB_RS06195 (WP_044106944.1, 422 aa)
  L-methionine + ATP + H2O = S-adenosyl-L-methionine + phosphate + diphosphate
Not found in this genome: MetA (COG1897), MetC (COG0626), MET2 (COG2021), MET17 (COG2873), MetE (COG0620), MetK2 (COG1812)

Pathway or system: Methionine biosynthesis.
